Lipoprotein biosynthesis (N-acyl transfer) in Saccharomonospora azurea NA-128

Class: Protein modification. Proteins placed by automatic annotation (unreviewed entries).

Member: apolipoprotein N-acyltransferase (EC 2.3.1.269). Genes: lnt (SacazDRAFT_00451, H8G8I6)
  N-terminal S-1,2-diacyl-sn-glyceryl-L-cysteinyl-[lipoprotein] + a glycerophospholipid = N-acyl-S-1,2-diacyl-sn-glyceryl-L-cysteinyl-[lipoprotein] + a 2-acyl-sn-glycero-3-phospholipid + H(+) [RHEA:48228]
